One subsystem of EMBL GEMs Caldimicrobium thiodismutans TF1, a genome-scale metabolic model of Caldimicrobium thiodismutans TF1: 12 reactions and 8 genes.
The model file names no subsystems; reactions are grouped by the subsystem or pathway that their identifiers have in BiGG, VMH, KEGG or MetaCyc, so a group may be only a fragment of its pathway.

1. Calcium transport via ABC system, EC 3.6.3.8
   ATP [cytosol] + H2O [cytosol] + Calcium [extracellular space] => ADP [cytosol] + Calcium [cytosol] + H+ [cytosol] + Phosphate [cytosol]
   Genes: THC_RS05455 [WP_068514467_1]

2. Formate dehydrogenase (quinone-8: 2 protons), EC 1.2.2.1
   Formate [cytosol] + 3 H+ [cytosol] + Ubiquinone-8 [cytosol] => CO2 [cytosol] + Ubiquinol-8 [cytosol] + 2 H+ [extracellular space]
   Genes: WP_068516337.1

3. Hydrogenase (ubiquinone-8: 2 protons)
   2 H+ [cytosol] + H2 [cytosol] + Ubiquinone-8 [cytosol] => Ubiquinol-8 [cytosol] + 2 H+ [extracellular space]
   Genes: THC_RS06775 [WP_068515197_1] and THC_RS06780 [WP_068515198_1]

4. Hydrogenase (ubiquinone-8: 2 protons) (periplasm)
   2 H+ [cytosol] + H2 [cytosol] + Ubiquinone-8 [cytosol] => Ubiquinol-8 [cytosol] + 2 H+ [periplasm]
   Genes: THC_RS06775 [WP_068515197_1] and THC_RS06780 [WP_068515198_1]

5. Hydrogenase (menaquinone8: 2 protons) (periplasm)
   2 H+ [cytosol] + H2 [cytosol] + Menaquinone 8 [cytosol] => Menaquinol 8 [cytosol] + 2 H+ [periplasm]
   Genes: THC_RS06775 [WP_068515197_1] and THC_RS06780 [WP_068515198_1]

6. NADH dehydrogenase (menaquinone-8 & 0 protons)
   H+ + Menaquinone 8 + NADH => Menaquinol 8 + NAD+  (cytosol)
   Genes: wrbA [WP_068514990_1]

7. NADPH Quinone Reductase (Menaquinone-8)
   H+ + Menaquinone 8 + NADPH => Menaquinol 8 + NADP+  (cytosol)
   Genes: wrbA [WP_068514990_1]

8. Nitrite Reductase (NADH), EC 1.7.1.4
   5 H+ + 3 NADH + Nitrite => 2 H2O + 3 NAD+ + Ammonium  (cytosol)
   Genes: dsrA [WP_068512736_1]

9. Thioredoxin reductase (NADPH), EC 1.8.1.9
   H+ + NADPH + Oxidized thioredoxin => NADP+ + Reduced thioredoxin  (cytosol)
   Genes: trxB [WP_068514974_1] or WP_082706268.1

10. Hydrogenase (Demethylmenaquinone-8: 2 protons), EC 1.18.99.1
   2-Demethylmenaquinone 8 [cytosol] + 2 H+ [cytosol] + H2 [cytosol] => 2-Demethylmenaquinol 8 [cytosol] + 2 H+ [extracellular space]
   Genes: THC_RS06775 [WP_068515197_1] and THC_RS06780 [WP_068515198_1]

11. Thiosulfate Dehydrogenase Demethylmenaquinol 8  periplasm
   2-Demethylmenaquinol 8 [cytosol] + 2 H+ [periplasm] + Thiosulfate [periplasm] => 2-Demethylmenaquinone 8 [cytosol] + 2 H+ [cytosol] + Hydrogen sulfide [periplasm] + Sulfite [periplasm]

12. Hydrogenase (Demethylmenaquinone-8: 2 protons) (periplasm), EC 1.18.99.1
   2-Demethylmenaquinone 8 [cytosol] + 2 H+ [cytosol] + H2 [cytosol] => 2-Demethylmenaquinol 8 [cytosol] + 2 H+ [periplasm]
   Genes: THC_RS06775 [WP_068515197_1] and THC_RS06780 [WP_068515198_1]

Genes: THC_RS05455, WP_068516337.1, THC_RS06775, THC_RS06780, wrbA, dsrA, trxB, WP_082706268.1

Subsystem: Oxidative Phosphorylation